Ubiquinone biosynthesis in Tistrella mobilis KA081020-065

Class: Cofactor biosynthesis. Proteins placed by automatic annotation (unreviewed entries).

Member: 4-hydroxybenzoate polyprenyltransferase (EC 2.5.1.39). Genes: ubiA (TMO_2823, I3TPH3)
  all-trans-octaprenyl diphosphate + 4-hydroxybenzoate = 4-hydroxy-3-(all-trans-octaprenyl)benzoate + diphosphate [RHEA:27782]
Member: 2-methoxy-6-polyprenyl-1,4-benzoquinol methylase (EC 2.1.1.201); demethylmenaquinone methyltransferase (EC 2.1.1.163). Genes: ubiE (TMO_3560, I3TRL0)
  a 2-methoxy-6-(all-trans-polyprenyl)benzene-1,4-diol + S-adenosyl-L-methionine = a 5-methoxy-2-methyl-3-(all-trans-polyprenyl)benzene-1,4-diol + S-adenosyl-L-homocysteine + H(+) [RHEA:28286]
  a 2-demethylmenaquinol + S-adenosyl-L-methionine = a menaquinol + S-adenosyl-L-homocysteine + H(+) [RHEA:42640]
Member: 3-demethylubiquinol 3-O-methyltransferase (EC 2.1.1.64); 2-polyprenyl-6-hydroxyphenol methylase (EC 2.1.1.222). Genes: ubiG (TMO_0374, I3THH5)
  a 3-demethylubiquinol + S-adenosyl-L-methionine = a ubiquinol + S-adenosyl-L-homocysteine + H(+) [RHEA:44380]
  a 3-(all-trans-polyprenyl)benzene-1,2-diol + S-adenosyl-L-methionine = a 2-methoxy-6-(all-trans-polyprenyl)phenol + S-adenosyl-L-homocysteine + H(+) [RHEA:31411]
Member: 3-demethoxyubiquinol 3-hydroxylase (EC 1.14.99.60). Genes: coq7 (TMO_3179, I3TQH9)
  a 5-methoxy-2-methyl-3-(all-trans-polyprenyl)benzene-1,4-diol + AH2 + O2 = a 3-demethylubiquinol + A + H2O [RHEA:50908]
Other members. Genes: TMO_2454 (I3TNF4), TMO_3137 (I3TQD7), ubiB (TMO_3559, I3TRK9)
